Organism: Sequoiadendron giganteum
Source: MapMan bin assignment (PLAZA 5.0)

Genes assigned to this bin (1):
- SEGI_36341

MapMan bin: Multi-process regulation > Programmed Cell Death (PCD) system > PCD suppressor (BON)
Identifier: 27.2.5
Parent bin: Multi-process regulation > Programmed Cell Death (PCD) system
